1175313.3 (emmamglass/ProbioticsAndWomensHealth): Peptidoglycan biosynthesis
Organism: Rickettsia honei RB
6 reactions and 8 genes.
The model file names no subsystems; reactions are grouped by the subsystem or pathway that their identifiers have in BiGG, VMH, KEGG or MetaCyc, so a group may be only a fragment of its pathway.
The model names genes by KEGG entries, such as rpk:RPR_04135. These are probably homologs, not this organism's own genes.

1. Udp-N-Acetylmuramoyl-L-Alanyl-D-Glutamyl-L-Lysine:Alanyl-D-Alanine Ligase (Adp-Forming), EC 6.3.2.10
   UDP-N-acetylmuramoyl-L-alanyl-D-glutamyl-L-lysine + ATP + Ala-Ala ⇌ UDP-N-acetylmuramoyl-L-alanyl-D-glutamyl-L-lysyl-D-alanyl-D-alanine + ADP + Phosphate + H+  (cytosol)
   Genes: rpk:RPR_04135 or net:Neut_0907 or hmo:HM1_1592 or halk:CUU95_12670 or ras:RAS_10290

2. Undecaprenyl-diphosphate phosphohydrolase, EC 3.6.1.27
   Bactoprenyl diphosphate + H2O → Phosphate + 2 H+ + Undecaprenylphosphate  (cytosol)
   Genes: ahl:AHTJS_02780

3. Udpmurac(Oyl-L-Ala-D-Gamma-Glu-L-Lys-D-Ala-D-Ala):Undecaprenyl-Phosphate Phospho-N-Acetylmuramoyl-Pentapeptide-Transferase, EC 2.7.8.13
   Undecaprenylphosphate + UDPMurAc(oyl-L-Ala-D-gamma-Glu-L-Lys-D-Ala-D-Ala) ⇌ MurAc(oyl-L-Ala-D-gamma-Glu-L-Lys-D-Ala-D-Ala)-diphospho- undecaprenol + UMP  (cytosol)
   Genes: rsv:Rsl_1047

4. Udp-N-Acetylmuramoyl-L-Alanyl-Gamma-D-Glutamyl-Meso-2,6-Diaminopimeloyl-D-Alanyl-D-Alanine:Undecaprenyl-Phosphate Phospho-N-Acetylmuramoyl-Pentapeptide-Transferase, EC 2.7.8.13
   UDP-N-acetylmuramoyl-L-alanyl-D-glutamyl-6-carboxy-L-lysyl-D-alanyl- D-alanine + Undecaprenylphosphate ⇌ UMP + Undecaprenyl-diphospho-N-acetylmuramoyl-L-alanyl-D-glutamyl-meso-2-6-diaminopimeloyl-D-alanyl-D-alanine  (cytosol)
   Genes: rsv:Rsl_1047

5. Udp-N-Acetyl-D-Glucosamine:Undecaprenyl-Diphospho-N-Acetylmuramoyl-L-Alanyl-Gamma-D-Glutamyl-Meso-2,6-Diaminopimeloyl-D-Alanyl-D-Alanine 4-Beta-N-Acetylglucosaminlytransferase, EC 2.4.1.227
   Undecaprenyl-diphospho-N-acetylmuramoyl-L-alanyl-D-glutamyl-meso-2-6-diaminopimeloyl-D-alanyl-D-alanine + UDP-N-acetylglucosamine ⇌ Undecaprenyl-diphospho-N-acetylmuramoyl--N-acetylglucosamine-L-ala-D-glu-meso-2-6-diaminopimeloyl-D-ala-D-ala + UDP  (cytosol)
   Genes: rpk:RPR_05715

6. Udp-N-Acetyl-D-Glucosamine:N-Acetyl-Alpha-D-Muramyl(Oyl-L-Ala-Gamma-D-Glu-L-Lys-D-Ala-D-Ala)-Diphosphoundecaprenol 4-Beta-N-Acetylglucosaminlytransferase, EC 2.4.1.227
   MurAc(oyl-L-Ala-D-gamma-Glu-L-Lys-D-Ala-D-Ala)-diphospho- undecaprenol + UDP-N-acetylglucosamine ⇌ Undecaprenyl-diphospho-N-acetylmuramoyl-(N-acetylglucosamine)-L-alanyl-gamma-D-glutamyl-L-lysyl-D-alanyl-D-alanine + UDP  (cytosol)
   Genes: rpk:RPR_05715